Pathway: Novobiocin biosynthesis - Rosistilla ulvae
KEGG pathway ruv00401
Organism: Rosistilla ulvae (Prokaryotes > Bacteria > Planctomycetota > Rosistilla)
Genes are placed on KEGG's reference pathway by orthology. The organism may not use every step.
Class: Metabolism > Biosynthesis of other secondary metabolites

## Reactions
* L-Tyrosine <=> 3-(4-Hydroxyphenyl)pyruvate. L-Tyrosine + 2-Oxoglutarate <=> 3-(4-Hydroxyphenyl)pyruvate + L-Glutamate (R00734, EC 2.6.1.1, 2.6.1.57, 2.6.1.9). Catalysed by aspartate aminotransferase: EC9_01900; histidinol-phosphate aminotransferase: hisC (EC9_04880); aromatic-amino-acid transaminase: aspC (EC9_46150).
